Polypeptide chain elongation in Domibacillus iocasae

Class: Protein biosynthesis. Proteins placed by automatic annotation (unreviewed entries).

Other members. Genes: efp (BA724_08920, A0A1E7DMV4)
